NAD(+) biosynthesis in Pardalotus punctatus

Class: Cofactor biosynthesis. Proteins placed by automatic annotation (unreviewed entries).

Sub-pathway: nicotinamide D-ribonucleotide from 5-phospho-alpha-D-ribose 1-diphosphate and nicotinamide
Step 1 of 1: nicotinamide phosphoribosyltransferase (EC 2.4.2.12). Genes: Nampt (PARPUN_R11430, A0A7L3I2K3)
  beta-nicotinamide D-ribonucleotide + diphosphate = 5-phospho-alpha-D-ribose 1-diphosphate + nicotinamide + H(+) [RHEA:16149]

Sub-pathway: nicotinate D-ribonucleotide from nicotinate
Step 1 of 1: nicotinate phosphoribosyltransferase (EC 6.3.4.21). Genes: Naprt (PARPUN_R14582, A0A7L3IL83)
  5-phospho-alpha-D-ribose 1-diphosphate + nicotinate + ATP + H2O = nicotinate beta-D-ribonucleotide + ADP + phosphate + diphosphate [RHEA:36163]

Sub-pathway: deamido-NAD(+) from nicotinate D-ribonucleotide
Step 1 of 1: nicotinate-nucleotide adenylyltransferase (EC 2.7.7.18); nicotinamide-nucleotide adenylyltransferase (EC 2.7.7.1). Genes: Nmnat1 (PARPUN_R04609, A0A7L3I0E5), Nmnat3 (PARPUN_R07142, A0A7L3ISW8)
  nicotinate beta-D-ribonucleotide + ATP + H(+) = deamido-NAD(+) + diphosphate [RHEA:22860]
  beta-nicotinamide D-ribonucleotide + ATP + H(+) = diphosphate + NAD(+) [RHEA:21360]

Not placed at a step:
Other members. Genes: Qprt (PARPUN_R03907, A0A7L3I4X9), Nadsyn1 (PARPUN_R06673, A0A7L3IDD6)
